EMBL GEMs Porphyrobacter tepidarius DSM 10594: Fructose and mannose metabolism
Organism: Porphyrobacter tepidarius DSM 10594
3 reactions and 1 gene.
The model file names no subsystems; reactions are grouped by the subsystem or pathway that their identifiers have in BiGG, VMH, KEGG or MetaCyc, so a group may be only a fragment of its pathway.

1. D Fructose 1 phosphate D glyceraldehyde 3 phosphate lyase (FBA2), EC 4.1.2.13
   D-Fructose 1-phosphate ⇌ Dihydroxyacetone phosphate + D-Glyceraldehyde  (cytosol)

2. Mannose 1 phosphate guanylyltransferase (MAN1PT), EC 2.7.7.13
   GTP + H+ + D-Mannose 1-phosphate → GDP-D-mannose + Diphosphate  (cytosol)
   Genes: WP_086619857.1

3. D sorbitol dehydrogenase  D fructose producing (SBTD_D2), EC 1.1.1.15
   NAD+ + D-Sorbitol → D-Fructose + H+ + NADH  (cytosol)